BCCIP
Organism: Homo sapiens
Evidence: text mining, prediction, high-throughput screens or automatic expansion of pathway diagrams; not curated as such by hand
Identifier: Q9P287
Protein name: BRCA2 and CDKN1A-interacting protein

Text-mined or predicted regulation:
1. Transcription factors without a cited paper, each regulates transcription of BCCIP: EP300, NRF1 [ENCODE-proximal]; MITF, STAT1 [PAZAR, DoRothEA confidence D]